MapMan bin: Carbohydrate metabolism > oxidative pentose phosphate pathway
Species: Elaeis guineensis
Database: MapMan bin assignment (PLAZA 5.0)
Identifier: 3.9
Parent bin: Carbohydrate metabolism
Child terms with annotated genes: Carbohydrate metabolism > oxidative pentose phosphate pathway > oxidative phase (18); Carbohydrate metabolism > oxidative pentose phosphate pathway > non-oxidative phase (12)

Carbohydrate metabolism > oxidative pentose phosphate pathway > oxidative phase (18):
p5.00_sc00011_p0063 p5.00_sc00089_p0027 p5.00_sc00057_p0003 p5.00_sc00095_p0015 p5.00_sc00113_p0045 p5.00_sc00229_p0015 p5.00_sc00261_p0007 p5.00_sc00011_p0039 p5.00_sc00257_p0016 p5.00_sc00002_p0055 p5.00_sc00002_p0297 p5.00_sc00075_p0026 p5.00_sc00006_p0013 p5.00_sc00053_p0043 p5.00_sc00034_p0189 p5.00_sc00152_p0016 p5.00_sc00007_p0207 p5.00_sc00052_p0025

Carbohydrate metabolism > oxidative pentose phosphate pathway > non-oxidative phase (12):
- p5.00_sc00061_p0032
- p5.00_sc00095_p0057
- p5.00_sc00008_p0147
- p5.00_sc00085_p0065
- p5.00_sc01169_p0001
- p5.00_sc00061_p0033
- p5.00_sc00062_p0047
- p5.00_sc00091_p0034
- p5.00_sc00058_p0047
- p5.00_sc00046_p0046
- p5.00_sc00127_p0091
- p5.00_sc00013_p0005
